Protein homeostasis > ubiquitin-proteasome system > ubiquitin-fold protein conjugation > ubiquitin conjugation (ubiquitylation) > polyubiquitination > Ubc13-Uev1 conjugating E2 complex
Oryza alta, MapMan bin assignment (PLAZA 5.0)

Identifier: 19.2.2.1.5.1
Parent bin: Protein homeostasis > ubiquitin-proteasome system > ubiquitin-fold protein conjugation > ubiquitin conjugation (ubiquitylation) > polyubiquitination
Child terms with annotated genes: Protein homeostasis > ubiquitin-proteasome system > ubiquitin-fold protein conjugation > ubiquitin conjugation (ubiquitylation) > polyubiquitination > Ubc13-Uev1 conjugating E2 complex > component Ubc13 (2); Protein homeostasis > ubiquitin-proteasome system > ubiquitin-fold protein conjugation > ubiquitin conjugation (ubiquitylation) > polyubiquitination > Ubc13-Uev1 conjugating E2 complex > component Uev1 (8)

Protein homeostasis > ubiquitin-proteasome system > ubiquitin-fold protein conjugation > ubiquitin conjugation (ubiquitylation) > polyubiquitination > Ubc13-Uev1 conjugating E2 complex > component Ubc13 (2):
- GWHGAZTO035217
- GWHGAZTO058195

Protein homeostasis > ubiquitin-proteasome system > ubiquitin-fold protein conjugation > ubiquitin conjugation (ubiquitylation) > polyubiquitination > Ubc13-Uev1 conjugating E2 complex > component Uev1 (8):
- GWHGAZTO067636
- GWHGAZTO026320
- GWHGAZTO069414
- GWHGAZTO015785
- GWHGAZTO046158
- GWHGAZTO097132
- GWHGAZTO050654
- GWHGAZTO017782
